Tryptophan metabolism - Microbulbifer sp. THAF38
KEGG pathway mict00380
Organism: Microbulbifer sp. THAF38 (Prokaryotes > Bacteria > other Gammaproteobacteria > Microbulbifer)
The steps and any description are KEGG's general ones. This genome's genes are matched to them by orthology.
Class: Metabolism > Amino acid metabolism

Reactions:
  L-Tryptophan => L-Formylkynurenine. L-Tryptophan + Oxygen <=> L-Formylkynurenine (R00678, EC 1.13.11.11). Catalysed by tryptophan 2,3-dioxygenase: kynA (FIU95_03255).
  L-Tryptophan => Indole. L-Tryptophan + H2O <=> Indole + Pyruvate + Ammonia (R00673, EC 4.1.99.1). Catalysed by tryptophanase: tnaA (FIU95_10885).
  3-Hydroxyanthranilate => Cinnavalininate. 2 3-Hydroxyanthranilate + 4 Oxygen <=> Cinnavalininate + 2 Superoxide + 2 Hydrogen peroxide + 2 H+ (R02670, EC 1.11.1.21, 1.11.1.6). Catalysed by catalase: katA (FIU95_00145), katB (FIU95_01505); catalase-peroxidase: katG2 (FIU95_17565).
  Indole-3-acetaldehyde => Indole-3-acetate. Indole-3-acetaldehyde + NAD+ + H2O <=> Indole-3-acetate + NADH + H+ (R02678, EC 1.2.1.3). Catalysed by aldehyde dehydrogenase (NAD+): alkH (FIU95_05440), ald2 (FIU95_14300).
  (Indol-3-yl)acetamide => Indole-3-acetate. (Indol-3-yl)acetamide + H2O <=> Indole-3-acetate + Ammonia (R03096, EC 3.5.1.-). Catalysed by indoleacetamide hydrolase: mdlY (FIU95_09725).
  3-Indoleacetonitrile => Indole-3-acetate. 3-Indoleacetonitrile + 2 H2O <=> Indole-3-acetate + Ammonia (R03093, EC 3.5.5.1). Catalysed by nitrilase: FIU95_06560.
  2-Oxoadipate => Glutaryl-CoA. 2-Oxoadipate + CoA + NAD+ <=> Glutaryl-CoA + CO2 + NADH + H+ (R01933, EC 1.2.1.-). Catalysed by dihydrolipoyl dehydrogenase: lpd (FIU95_15260); 2-oxoglutarate dehydrogenase E2 component (dihydrolipoamide succinyltransferase): sucB (FIU95_15265).
  Glutaryl-CoA => Crotonoyl-CoA. Glutaryl-CoA + Electron-transferring flavoprotein <=> Crotonoyl-CoA + Reduced electron-transferring flavoprotein + CO2 (R02488, EC 1.3.8.6). Catalysed by glutaryl-CoA dehydrogenase: acdA1 (FIU95_10945).
  Crotonoyl-CoA => (S)-3-Hydroxybutanoyl-CoA. (S)-3-Hydroxybutanoyl-CoA <=> Crotonoyl-CoA + H2O (R03026, EC 4.2.1.17). Catalysed by 3-hydroxyacyl-CoA dehydrogenase / enoyl-CoA hydratase / 3-hydroxybutyryl-CoA epimerase: fadJ (FIU95_19265); 3-hydroxyacyl-CoA dehydrogenase / enoyl-CoA hydratase / 3-hydroxybutyryl-CoA epimerase / enoyl-CoA isomerase: fadB2 (FIU95_13050).
  (S)-3-Hydroxybutanoyl-CoA => Acetoacetyl-CoA. (S)-3-Hydroxybutanoyl-CoA + NAD+ <=> Acetoacetyl-CoA + NADH + H+ (R01975, EC 1.1.1.35). Catalysed by 3-hydroxyacyl-CoA dehydrogenase / enoyl-CoA hydratase / 3-hydroxybutyryl-CoA epimerase: fadJ; 3-hydroxyacyl-CoA dehydrogenase / enoyl-CoA hydratase / 3-hydroxybutyryl-CoA epimerase / enoyl-CoA isomerase: fadB2.
  Acetoacetyl-CoA => Acetyl-CoA. 2 Acetyl-CoA <=> CoA + Acetoacetyl-CoA (R00238, EC 2.3.1.9). Catalysed by acetyl-CoA C-acetyltransferase: fadA1 (FIU95_09600), thlA (FIU95_15640), fadA3 (FIU95_19260).
  5-Hydroxyindoleacetaldehyde => 5-Hydroxyindoleacetate. 5-Hydroxyindoleacetaldehyde + NAD+ + H2O <=> 5-Hydroxyindoleacetate + H+ + NADH (R04903, EC 1.2.1.3). Catalysed by aldehyde dehydrogenase (NAD+): alkH, ald2.
